Organism: Desulfurobacterium indicum. Proteins placed by automatic annotation (unreviewed entries).

Sub-pathway: 5-aminolevulinate from L-glutamyl-tRNA(Glu)
Step 1 of 2: glutamyl-tRNA reductase (EC 1.2.1.70). Genes: hemA (BLW93_01355, A0A1R1MN99)
  (S)-4-amino-5-oxopentanoate + tRNA(Glu) + NADP(+) = L-glutamyl-tRNA(Glu) + NADPH + H(+) [RHEA:12344]
Step 2 of 2: glutamate-1-semialdehyde 2,1-aminomutase (EC 5.4.3.8). Genes: hemL (BLW93_05940, A0A1R1MKF4)
  (S)-4-amino-5-oxopentanoate = 5-aminolevulinate [RHEA:14265]

Sub-pathway: coproporphyrinogen-III from 5-aminolevulinate
Step 1 of 4: porphobilinogen synthase (EC 4.2.1.24). Genes: BLW93_01370 (A0A1R1MN15)
  2 5-aminolevulinate = porphobilinogen + 2 H2O + H(+) [RHEA:24064]
Step 3 of 4: uroporphyrinogen-III synthase (EC 4.2.1.75). Genes: BLW93_01365 (A0A1R1MN17)
  hydroxymethylbilane = uroporphyrinogen III + H2O [RHEA:18965]
Step 4 of 4: uroporphyrinogen decarboxylase (EC 4.1.1.37). Genes: hemE (BLW93_00660, A0A1R1MN72)
  uroporphyrinogen III + 4 H(+) = coproporphyrinogen III + 4 CO2 [RHEA:19865]

Pathway: protoporphyrin-IX biosynthesis (porphyrin-containing compound metabolism) in Desulfurobacterium indicum.
